# Cell wall organisation > lignin > monolignol biosynthesis > cinnamoyl-CoA reductase (CCR)

Organism: Daucus carota
Source: MapMan bin assignment (PLAZA 5.0)

Genes assigned to this bin (4):
- DCAR_009759
- DCAR_009760
- DCAR_021267
- DCAR_009757

Identifier: 21.6.1.5
Parent bin: Cell wall organisation > lignin > monolignol biosynthesis
